One subsystem of Gut microbiome atlas model msp_1501, a genome-scale metabolic model of unclassified Lachnospiraceae (metagenomic species pangenome msp_1501): 4 reactions.
The model file names no subsystems; reactions are grouped by the subsystem or pathway that their identifiers have in BiGG, VMH, KEGG or MetaCyc, so a group may be only a fragment of its pathway.

- 2-Oxoglutarate + L-Leucine <-> L-Glutamate + 4MOP in the cytosol. L-Leucine:2-oxoglutarate aminotransferase (EC 2.6.1.42, 2.6.1.6, 2.6.1.67), no gene assigned.
- 2-Oxoglutarate + L-Valine <-> L-Glutamate + 3-Methyl-2-oxobutanoate in the cytosol. L-Valine:2-oxoglutarate aminotransferase (EC 2.6.1.42, 2.6.1.6), no gene assigned.
- 2-Oxoglutarate + L-Isoleucine <-> L-Glutamate + 3MOP in the cytosol. L-Isoleucine:2-oxoglutarate aminotransferase (EC 2.6.1.42), no gene assigned.
- ATP + Propionyl-CoA + H2CO3 -> ADP + Phosphate + H+ + D-methylmalonyl-CoA in the cytosol. Propanoyl-CoA:carbon-dioxide ligase (ADP-forming) (EC 6.4.1.3), no gene assigned.

Subsystem: Valine, leucine and isoleucine degradation